Proteus mirabilis CRPM10
========================

Carbohydrate-active enzymes of this genome, by CAZy family (locus or protein name [GenBank protein]).
Taxonomy ID: 584
Lineage: cellular organisms; Bacteria; Pseudomonadati; Pseudomonadota; Gammaproteobacteria; Enterobacterales; Morganellaceae; Proteus
Glycoside Hydrolases (GH) in 22 proteins; GlycosylTransferases (GT) in 38 proteins; Polysaccharide Lyases (PL) in 2 proteins; Carbohydrate Esterases (CE) in 3 proteins; Auxiliary Activitys (AA) in 1 proteins; Carbohydrate-Binding Modules (CBM) in 3 proteins

GH3 (1): FY167_07715 (NagZ) [QEK47888.1]
GH4 (1): FY167_17960 [QEK49794.1]
GH8 (1): FY167_18750 [QEK49936.1]
GH23 (4): FY167_12915 (MltF) [QEK48847.1]; FY167_05010 (MltC) [QEK47411.1]; FY167_08355 [QEK48010.1]; FY167_02950 (SltY) [QEK47033.1]
GH23+CBM50+CBM50 (1): FY167_04080 (MltD) [QEK47248.1]
GH24 (2): FY167_07335 [QEK47817.1]; FY167_07925 [QEK47930.1]
GH32 (1): FY167_14830 [QEK49208.1]
GH33 (1): FY167_17890 [QEK49781.1]
GH65 (1): FY167_04425 [QEK47313.1]
GH73 (2): FY167_16440 [QEK49509.1]; FY167_11615 (FlgJ) [QEK48616.1]
GH102 (1): FY167_15415 (MltA) [QEK49317.1]
GH103 (1): FY167_09090 [QEK48138.1]
GH105 (1): FY167_13995 [QEK49052.1]
GH154 (1): FY167_14060 [QEK49065.1]
GHnc (3): FY167_19500 [QEK50203.1]; FY167_04805 [QEK47374.1]; FY167_07675 (MltG) [QEK47880.1]
GT2 (9): FY167_16120 [QEK49449.1]; FY167_13830 (BcsA) [QEK49019.1]; FY167_18720 (BcsA) [QEK49930.1]; FY167_00495 [QEK46602.1]; FY167_08440 (ArnC) [QEK48026.1]; FY167_00285 [QEK46561.1]; FY167_00160 [QEK46537.1]; FY167_00295 [QEK46563.1]; FY167_00340 [QEK46572.1]
GT4 (7): FY167_00135 [QEK46533.1]; FY167_00345 [QEK46573.1]; FY167_00175 [QEK46540.1]; FY167_00125 [QEK46531.1]; FY167_00140 [QEK46534.1]; FY167_00275 [QEK46560.1]; FY167_00170 [QEK46539.1]
GT8 (2): FY167_00325 [QEK46569.1]; FY167_00335 [QEK46571.1]
GT9 (3): FY167_00190 (RfaC) [QEK46543.1]; FY167_00195 (RfaF) [QEK46544.1]; FY167_00180 (RfaQ) [QEK46541.1]
GT19 (1): FY167_15250 (LpxB) [QEK49285.1]
GT26 (1): FY167_01065 (RffM) [QEK46693.1]
GT28 (1): FY167_13685 (MurG) [QEK48990.1]
GT30 (1): FY167_00165 [QEK46538.1]
GT32 (1): FY167_00330 [QEK46570.1]
GT51 (4): FY167_12785 (PbpC) [QEK48822.1]; FY167_18370 (MrcA) [QEK49868.1]; FY167_02790 (MtgA) [QEK47002.1]; FY167_04010 (MrcB) [QEK47234.1]
GT56 (1): FY167_01055 [QEK46691.1]
GT83 (2): FY167_04360 (ArnT) [QEK47301.1]; FY167_08455 (ArnT) [QEK48029.1]
GT119 (2): FY167_05560 (MrdB) [QEK47506.1]; FY167_13690 (FtsW) [QEK48991.1]
GT120 (1): FY167_01060 (WzyE) [QEK46692.1]
GT121 (1): FY167_00145 (RfaL) [QEK46535.1]
GTnc (1): FY167_00130 [QEK46532.1]
PL8 (2): FY167_13975 [QEK49048.1]; FY167_13980 [QEK49049.1]
CE9 (2): FY167_14010 (NagA) [QEK49055.1]; FY167_05735 (NagA) [QEK47533.1]
CE11 (1): FY167_13655 (LpxC) [QEK50129.1]
AA10 (1): FY167_16380 [QEK49497.1]
CBM50 (2): FY167_15050 (NlpD) [QEK49250.1]; FY167_09000 (MepM) [QEK48121.1]